# Retinol metabolism - Moschus berezovskii (Chinese forest musk deer)
KEGG pathway mbez00830
Organism: Moschus berezovskii (Chinese forest musk deer) (Eukaryotes > Animals > Mammals > Artiodactyla)
Genes are placed on KEGG's reference pathway by orthology. The organism may not use every step.
Class: Metabolism > Metabolism of cofactors and vitamins

Reactions
- beta-Carotene => Retinal. beta-Carotene + Oxygen <=> 2 Retinal (R00032, EC 1.13.11.63). Catalysed by beta-carotene 15,15'-dioxygenase: BCO1 (129546272).
- Retinal => Retinoate. Retinal + NAD+ + H2O <=> Retinoate + NADH + H+ (R02123, EC 1.2.1.36). Catalysed by retinal dehydrogenase: ALDH1A3 (129550213), ALDH1A1 (129556742), ALDH1A2 (129562709).
- Retinoate => all-trans-Retinoyl-beta-glucuronide. Retinoate + UDP-glucuronate <=> all-trans-Retinoyl-beta-glucuronide + UDP (R02902, EC 2.4.1.17). Catalysed by glucuronosyltransferase: 129540619, 129540623, 129561582, 129561583, 129561589, 129561598, 129561600, 129561605, 129561647, 129561721, 129562005, 129562047.
- Retinoate => all-trans-18-Hydroxyretinoic acid. Retinoate + [Reduced NADPH---hemoprotein reductase] + Oxygen <=> all-trans-18-Hydroxyretinoic acid + [Oxidized NADPH---hemoprotein reductase] + H2O (R08390, EC 1.14.14.1, 1.14.14.-). Catalysed by cytochrome P450 family 1 subfamily A1: 129550459; cytochrome P450 family 2 subfamily A: 129546792; cytochrome P450 family 2 subfamily B: 129546790; cytochrome P450 family 2 subfamily C: 129555150, 129555520, 129555964, 129555969, 129555971, 129555972, 129555974, 129555975; cytochrome P450 family 3 subfamily A: 129545708, 129545709, 129545710, 129545713, 129545715; long-chain fatty acid omega-monooxygenase: 129540745, 129540761, 129540794, 129540797, 129540799, 129540800, 129540822; cytochrome P450 family 26 subfamily A: CYP26A1 (129555978); cytochrome P450 family 26 subfamily B: CYP26B1 (129539572); cytochrome P450 family 26 subfamily C: CYP26C1 (129555154).
- Retinoate => all-trans-5,6-Epoxyretinoic acid. Retinoate + NADPH + H+ + Oxygen <=> all-trans-5,6-Epoxyretinoic acid + NADP+ + H2O (R08391, EC 1.14.14.1). Catalysed by cytochrome P450 family 2 subfamily A: 129546792; cytochrome P450 family 2 subfamily B: 129546790; cytochrome P450 family 2 subfamily S1: CYP2S1 (129546213); cytochrome P450 family 3 subfamily A: 129545708, 129545709, 129545710, 129545713, 129545715.
- Retinoate => all-trans-4-Hydroxyretinoic acid. Retinoate + [Reduced NADPH---hemoprotein reductase] + Oxygen <=> all-trans-4-Hydroxyretinoic acid + [Oxidized NADPH---hemoprotein reductase] + H2O (R08392, EC 1.14.14.1, 1.14.14.-). Catalysed by cytochrome P450 family 1 subfamily A1: 129550459; cytochrome P450 family 1 subfamily A2: 129550128; cytochrome P450 family 2 subfamily A: 129546792; cytochrome P450 family 2 subfamily B: 129546790; cytochrome P450 family 2 subfamily C: 129555150, 129555520, 129555964, 129555969, 129555971, 129555972, 129555974, 129555975; cytochrome P450 family 2 subfamily S1: CYP2S1; cytochrome P450 family 2 subfamily W1: CYP2W1 (129545046); cytochrome P450 family 3 subfamily A: 129545708, 129545709, 129545710, 129545713, 129545715; cytochrome P450 family 26 subfamily A: CYP26A1; cytochrome P450 family 26 subfamily B: CYP26B1; cytochrome P450 family 26 subfamily C: CYP26C1.
- Retinal => Retinoate. Retinal + Oxygen + H2O <=> Retinoate + Hydrogen peroxide (R02125, EC 1.2.3.1). Catalysed by aldehyde oxidase: AOX1 (129537676), 129538400, 129538402.
- 11-cis-Retinal <=> 11-cis-Retinol. 11-cis-Retinol + NAD+ <=> 11-cis-Retinal + NADH + H+ (R03048, EC 1.1.1.315, 1.1.1.-). Catalysed by 11-cis-retinol dehydrogenase / 3alpha-hydroxysteroid dehydrogenase: RDH5 (129535734); retinol dehydrogenase 10: RDH10 (129559921).
- 11-cis-Retinol => 11-cis-Retinyl palmitate. Palmitoyl-CoA + 11-cis-Retinol <=> CoA + 11-cis-Retinyl palmitate (R08381, EC 2.3.1.76). Catalysed by diacylglycerol O-acyltransferase 1: DGAT1 (129560223).
- 11-cis-Retinol => 11-cis-Retinyl palmitate. Palmitoylphosphatidylcholine + 11-cis-Retinol <=> 11-cis-Retinyl palmitate + 2-Acyl-sn-glycero-3-phosphocholine (R08389, EC 2.3.1.135). Catalysed by phosphatidylcholine-retinol O-acyltransferase: LRAT (129542683).
- 11-cis-Retinal <=> 11-cis-Retinol. 11-cis-Retinol + NADP+ <=> 11-cis-Retinal + NADPH + H+ (R08380, EC 1.1.1.-). Catalysed by retinol dehydrogenase 10: RDH10; retinol dehydrogenase 11: RDH11 (129563574).
- 9-cis-Retinol <=> 9-cis-Retinal. 9-cis-Retinol + NAD+ <=> 9-cis-Retinal + NADH + H+ (R08382, EC 1.1.1.315). Catalysed by 11-cis-retinol dehydrogenase / 3alpha-hydroxysteroid dehydrogenase: RDH5.
- 9-cis-Retinal => 9-cis-Retinoic acid. 9-cis-Retinal + Oxygen + H2O <=> 9-cis-Retinoic acid + Hydrogen peroxide (R08384, EC 1.2.3.1). Catalysed by aldehyde oxidase: AOX1, 129538400, 129538402.
- 9-cis-Retinal => 9-cis-Retinoic acid. 9-cis-Retinal + NAD+ + H2O <=> 9-cis-Retinoic acid + NADH + H+ (R08385, EC 1.2.1.36). Catalysed by retinal dehydrogenase: ALDH1A3, ALDH1A1, ALDH1A2.
- 9-cis-Retinol <=> 9-cis-Retinal. 9-cis-Retinol + NADP+ <=> 9-cis-Retinal + NADPH + H+ (R08383, EC 1.1.1.-). Catalysed by dehydrogenase/reductase SDR family member 4: 129563056; retinol dehydrogenase 11: RDH11; retinol dehydrogenase 12: RDH12 (129562667).
- Retinol <=> Retinal. Retinol + NAD+ <=> Retinal + NADH + H+ (R02124, EC 1.1.1.1, 1.1.1.105). Catalysed by S-(hydroxymethyl)glutathione dehydrogenase / alcohol dehydrogenase: ADH5 (129561460); retinol dehydrogenase / 3alpha-hydroxysteroid dehydrogenase: DHRS9 (129538407); 17beta-estradiol 17-dehydrogenase / all-trans-retinol dehydrogenase (NAD+) / 3alpha(17beta)-hydroxysteroid dehydrogenase (NAD+): 129537008; alcohol dehydrogenase 1/7: 129561707, 129561983; alcohol dehydrogenase 6: 129561705; alcohol dehydrogenase 4: ADH4 (129561913); all-trans-retinol dehydrogenase (NAD+): SDR16C5 (129560344); dehydrogenase/reductase SDR family member 7C: DHRS7C (129543761).
- Retinol => Retinyl ester. Acyl-CoA + Retinol <=> CoA + Retinyl ester (R02366, EC 2.3.1.76). Catalysed by diacylglycerol O-acyltransferase 1: DGAT1; diacylglycerol O-acyltransferase 2-like protein 4: AWAT2 (129534897).
- Retinyl ester => Retinol. Retinyl palmitate + H2O <=> Retinol + Hexadecanoic acid (R02368, EC 3.1.1.-). Catalysed by patatin-like phospholipase domain-containing protein 4: 129540275, PNPLA4 (129564344).
- Retinol <=> Retinyl palmitate. Palmitoyl-CoA + Retinol <=> CoA + Retinyl palmitate (R02367, EC 2.3.1.76). Catalysed by diacylglycerol O-acyltransferase 1: DGAT1; diacylglycerol O-acyltransferase 2-like protein 4: AWAT2.
- Retinol => all-trans-13,14-Dihydroretinol. all-trans-13,14-Dihydroretinol + Acceptor <=> Retinol + Reduced acceptor (R07163, EC 1.3.99.23). Catalysed by all-trans-retinol 13,14-reductase: RETSAT (129539304).
- Retinol <=> Retinal. Retinol + NADP+ <=> Retinal + NADPH + H+ (R08379, EC 1.1.1.300, 1.1.1.-). Catalysed by short-chain dehydrogenase/reductase 3: DHRS3 (129551554); dehydrogenase/reductase SDR family member 4: 129563056; retinol dehydrogenase 8: RDH8 (129558030); retinol dehydrogenase 10: RDH10; retinol dehydrogenase 11: RDH11; retinol dehydrogenase 12: RDH12; retinol dehydrogenase 13: RDH13 (129546002).
- Retinol => Retinyl ester. Phosphatidylcholine + Retinol <=> 2-Acyl-sn-glycero-3-phosphocholine + Retinyl ester (R08387, EC 2.3.1.135). Catalysed by phosphatidylcholine-retinol O-acyltransferase: LRAT.
- Retinyl ester => 11-cis-Retinol. Retinyl ester + H2O <=> 11-cis-Retinol + Fatty acid (R08388, EC 3.1.1.64). Catalysed by retinoid isomerohydrolase / lutein isomerase: RPE65 (129541152).
- Retinol => all-trans-3,4-Didehydroretinol. Retinol + 2 Reduced adrenal ferredoxin + 2 H+ + Oxygen <=> all-trans-3,4-Didehydroretinol + 2 Oxidized adrenal ferredoxin + 2 H2O (R11952, EC 1.14.19.53). Catalysed by all-trans-retinol 3,4-desaturase: CYP27C1 (129538154).
